Gibberellin biosynthesis I (non C-3, non C-13 hydroxylation)

Organism: Malus domestica
Source: Plant Reactome R-MDO-1119625; GO: gibberellin biosynthetic process (GO:0009686)

Inferred computationally, by protein orthology, from the curated rice pathway; names of forms and residue numbers follow that pathway's proteins.

Part of: Hormone signaling, transport, and metabolism

Steps in order:

Step 1. GA12+O2+alpha-ketoglutarate->GA15+CO2+succinate
Inputs: GA12 + O2 + 2OG
Outputs: GA15 + CO2 + SUCCA
Takes place in: cytosol
Where:
  GA12 = gibberellin A12
  2OG = 2-oxoglutarate(2-)
  GA15 = gibberellin A15 (diacid form)
  SUCCA = succinate(2-)
Next: step 2

Step 2. GA15+alpha-ketoglutarate+O2->GA24+succinate+CO2+H2O
Inputs: GA15 + 2OG + O2
Outputs: GA24 + SUCCA + CO2 + H2O
Takes place in: cytosol
Enzyme or catalyst: gibberellin 20-oxidase, 2-oxoglutarate-dependent dioxygenase activity (EC 1.14.11)
Where:
  GA24 = gibberellin A24
  gibberellin 20-oxidase = any of Homologues of gibberellin 2-beta-dioxygenase 7 (LOC_OS07G01340.1), Homologues of oxidoreductase (LOC_OS01G09300.1)
  Homologues of gibberellin 2-beta-dioxygenase 7 (LOC_OS07G01340.1) = any of MD05G0285700, LOC103430113, MD10G0267600, MD03G0173400
  Homologues of oxidoreductase (LOC_OS01G09300.1) = any of LOC103406787, MD15G0170800
Next: step 4, step 3

Step 3. GA24+O2+alpha-ketoglutarate->GA9+CO2+succinate
Inputs: GA24 + O2 + 2OG
Outputs: GA9 + CO2 + SUCCA
Takes place in: cytosol
Where:
  GA9 = gibberellin A9

Step 4. GA24+O2+alpha-ketoglutarate->GA25+CO2+succinate
Inputs: GA24 + O2 + 2OG
Outputs: GA25 + CO2 + SUCCA
Takes place in: cytosol
Where:
  GA25 = gibberellin A25

Members (6): LOC103406787, LOC103430113, MD03G0173400, MD05G0285700, MD10G0267600, MD15G0170800